A KEGG organism pathway
Organism: Anaerocolumna chitinilytica (Prokaryotes > Bacteria > Clostridia > Anaerocolumna)
Projected from a reference pathway through KEGG orthologs, so not all of it need apply to this organism.

## Reaction sequence 1
(1) Chorismate => Anthranilate. Chorismate + Ammonia <=> Anthranilate + Pyruvate + H2O (R00985, EC 4.1.3.27). Catalysed by anthranilate synthase component I: trpE (bsdcttw_25450); anthranilate synthase component II: pabA (bsdcttw_25460). Alternatively: Chorismate + L-Glutamine <=> Anthranilate + Pyruvate + L-Glutamate (R00986, EC 4.1.3.27). Catalysed by anthranilate synthase component I: trpE; anthranilate synthase component II: pabA.
(2) Anthranilate <=> N-(5-Phospho-D-ribosyl)anthranilate. N-(5-Phospho-D-ribosyl)anthranilate + Diphosphate <=> Anthranilate + 5-Phospho-alpha-D-ribose 1-diphosphate (R01073, EC 2.4.2.18). Catalysed by anthranilate phosphoribosyltransferase: trpD (bsdcttw_25470).
(3) N-(5-Phospho-D-ribosyl)anthranilate <=> 1-(2-Carboxyphenylamino)-1-deoxy-D-ribulose 5-phosphate (R03509, EC 5.3.1.24). Catalysed by phosphoribosylanthranilate isomerase: trpF (bsdcttw_25490).
(4) 1-(2-Carboxyphenylamino)-1-deoxy-D-ribulose 5-phosphate <=> Indoleglycerol phosphate. 1-(2-Carboxyphenylamino)-1-deoxy-D-ribulose 5-phosphate <=> Indoleglycerol phosphate + CO2 + H2O (R03508, EC 4.1.1.48). Catalysed by indole-3-glycerol phosphate synthase: trpC (bsdcttw_25480).
(5) Indoleglycerol phosphate <=> L-Tryptophan. L-Serine + Indoleglycerol phosphate <=> L-Tryptophan + D-Glyceraldehyde 3-phosphate + H2O (R02722, EC 4.2.1.20). Catalysed by tryptophan synthase alpha chain: trpA (bsdcttw_25510); tryptophan synthase beta chain: trpB (bsdcttw_25500).

## Reaction sequence 2 (genes listed for only part of it)
(1) Phosphoenolpyruvate + D-Erythrose 4-phosphate => 2-Dehydro-3-deoxy-D-arabino-heptonate 7-phosphate. Phosphoenolpyruvate + D-Erythrose 4-phosphate + H2O <=> 2-Dehydro-3-deoxy-D-arabino-heptonate 7-phosphate + Orthophosphate (R01826, EC 2.5.1.54). Catalysed by 3-deoxy-7-phosphoheptulonate synthase: bsdcttw_32540; 3-deoxy-7-phosphoheptulonate synthase: bsdcttw_24870.
(2) 2-Dehydro-3-deoxy-D-arabino-heptonate 7-phosphate => 3-Dehydroquinate. 2-Dehydro-3-deoxy-D-arabino-heptonate 7-phosphate <=> 3-Dehydroquinate + Orthophosphate (R03083, EC 4.2.3.4). Catalysed by 3-dehydroquinate synthase: aroB (bsdcttw_27750).
(3) 3-Dehydroquinate <=> 3-Dehydroshikimate. 3-Dehydroquinate <=> 3-Dehydroshikimate + H2O (R03084, EC 4.2.1.10). Catalysed by 3-dehydroquinate dehydratase II: aroQ (bsdcttw_24980).
(4) 3-Dehydroshikimate <=> Shikimate. Reaction R02413. No gene is listed for this step.
(5) Shikimate => Shikimate 3-phosphate. ATP + Shikimate <=> ADP + Shikimate 3-phosphate (R02412, EC 2.7.1.71). Catalysed by shikimate kinase: bsdcttw_48680, aroK (bsdcttw_24970).
(6) Shikimate 3-phosphate <=> 5-O-(1-Carboxyvinyl)-3-phosphoshikimate. Phosphoenolpyruvate + Shikimate 3-phosphate <=> Orthophosphate + 5-O-(1-Carboxyvinyl)-3-phosphoshikimate (R03460, EC 2.5.1.19). Catalysed by 3-phosphoshikimate 1-carboxyvinyltransferase: aroA (bsdcttw_24850).
(7) 5-O-(1-Carboxyvinyl)-3-phosphoshikimate => Chorismate. 5-O-(1-Carboxyvinyl)-3-phosphoshikimate <=> Chorismate + Orthophosphate (R01714, EC 4.2.3.5). Catalysed by chorismate synthase: bsdcttw_34280.

## Reaction sequence 3
(1) Chorismate <=> Prephenate (R01715, EC 5.4.99.5). Catalysed by chorismate mutase: bsdcttw_03820; chorismate mutase / prephenate dehydratase: pheA (bsdcttw_35890).
(2) Prephenate => Phenylpyruvate. Prephenate <=> Phenylpyruvate + H2O + CO2 (R01373, EC 4.2.1.51). Catalysed by chorismate mutase / prephenate dehydratase: pheA.
(3) Phenylpyruvate <=> L-Phenylalanine. L-Phenylalanine + 2-Oxoglutarate <=> Phenylpyruvate + L-Glutamate (R00694, EC 2.6.1.1, 2.6.1.9). Catalysed by histidinol-phosphate aminotransferase: hisC (bsdcttw_06830); aspartate aminotransferase: bsdcttw_06820.

## Reaction sequence 4
(1) Chorismate <=> Prephenate. Reaction R01715 (bsdcttw_03820, pheA), as in step 1 of reaction sequence 3.
(2) Prephenate <=> 3-(4-Hydroxyphenyl)pyruvate. Prephenate + NAD+ <=> 3-(4-Hydroxyphenyl)pyruvate + CO2 + NADH + H+ (R01728, EC 1.3.1.12). Catalysed by prephenate dehydrogenase: tyrA (bsdcttw_24860).
(3) 3-(4-Hydroxyphenyl)pyruvate <=> L-Tyrosine. L-Tyrosine + 2-Oxoglutarate <=> 3-(4-Hydroxyphenyl)pyruvate + L-Glutamate (R00734, EC 2.6.1.1, 2.6.1.9). Catalysed by histidinol-phosphate aminotransferase: hisC; aspartate aminotransferase: bsdcttw_06820.

## Further reactions
* L-Arogenate => L-Phenylalanine. L-Arogenate <=> L-Phenylalanine + H2O + CO2 (R00691, EC 4.2.1.51). Catalysed by chorismate mutase / prephenate dehydratase: pheA.
* Indoleglycerol phosphate <=> Indole. Indoleglycerol phosphate <=> Indole + D-Glyceraldehyde 3-phosphate (R02340, EC 4.2.1.20). Catalysed by tryptophan synthase alpha chain: trpA; tryptophan synthase beta chain: trpB.
* Indole => L-Tryptophan. L-Serine + Indole <=> L-Tryptophan + H2O (R00674, EC 4.2.1.20). Catalysed by tryptophan synthase alpha chain: trpA; tryptophan synthase beta chain: trpB.

This pathway is Phenylalanine, tyrosine and tryptophan biosynthesis - Anaerocolumna chitinilytica.
KEGG pathway acht00400
Class: Metabolism > Amino acid metabolism

## Modules complete in this genome
* Tryptophan biosynthesis, chorismate => tryptophan (M00023)
